Organism: Selaginella moellendorffii
Source: MapMan bin assignment (PLAZA 5.0)

Genes assigned to this bin (4):
SMO118G0345, SMO203G0186, SMO236G0133, SMO353G0307

MapMan bin: Lipid metabolism > glycerolipid biosynthesis > phosphatidate > diacylglycerol kinase
Identifier: 5.2.1.4
Parent bin: Lipid metabolism > glycerolipid biosynthesis > phosphatidate
